A KEGG organism pathway
Organism: Vulpes lagopus (Arctic fox) (Eukaryotes > Animals > Mammals > Carnivora)
Projected from a reference pathway through KEGG orthologs, so not all of it need apply to this organism.

## Interactions and regulation (reference wiring, genes placed by orthology)
  TNF activates TNFRSF1A.
  TNFRSF1A activates NSMAF and TRADD.
  TRADD activates TRAF2.
  TRAF2 indirectly activates SPHK1/SPHK2.
  NSMAF activates SMPD2.
  Peroxynitrite indirectly activates SMPD1.
  Adenosine activates ADORA1 group (ADORA1, ADORA3, BDKRB2, OPRD1).
  ADORA1 group activates GNAI1/GNAI3/GNAI2.
  GNAI1/GNAI3/GNAI2 activates PLCB3 group (PLCB3, PLCB2, PLCB1, PLCB4).
  PLCB3 group indirectly activates PRKCE.
  PRKCE activates SPHK1/SPHK2.
  FCER1A/FCER1G binds FYN.
  FYN activates GAB2.
  GAB2 activates PIK3CA group (PIK3CA, PIK3CB, PIK3CD, PIK3R2, PIK3R1, 121481416 [PIK3R1_2_3]).
  PIK3CA group activates Phosphatidylinositol-3,4,5-trisphosphate.
  Phosphatidylinositol-3,4,5-trisphosphate activates PLD1/PLD2.
  PLD1/PLD2 activates SPHK1/SPHK2.
  N-Acylsphingosine activates CTSD, MAP3K5, PRKCZ and PPP2CB group (PPP2CB, PPP2CA, PPP2R1A, PPP2R1B, PPP2R2D, PPP2R2C, PPP2R2A, PPP2R2B, PPP2R3A, PPP2R3B, PPP2R3C, PPP2R5B, PPP2R5A, PPP2R5E, PPP2R5D, PPP2R5C).
  MAP3K5 activates MAPK8/MAPK10/MAPK9 and MAPK14 group (MAPK14, MAPK13, MAPK11, MAPK12).
  MAPK14 group indirectly activates BAX.
  MAPK14 group inhibits AKT2 group (AKT2, AKT3, AKT1, 121482375 [AKT]).
  AKT2 group activates BCL2.
  BCL2 binds TP53.
  MAPK8/MAPK10/MAPK9 indirectly activates BAX.
  CTSD indirectly activates BID/121480314 [BID].
  BID/121480314 [BID] activates BAX.
  PRKCZ inhibits AKT2 group.
  PPP2CB group inhibits AKT2 group and BCL2 by dephosphorylation.
  KNG1 activates ADORA1 group.
  MAPK1/MAPK3 activates SPHK1/SPHK2.
  Sphingosine 1-phosphate activates S1PR1, S1PR2, S1PR3, S1PR4 and S1PR5.
  S1PR2 activates GNAI1/GNAI3/GNAI2, GNAQ and GNA12/GNA13.
  GNAI1/GNAI3/GNAI2 activates HRAS/KRAS/NRAS and PIK3CA group.
  HRAS/KRAS/NRAS activates RAF1.
  RAF1 activates MAP2K1/MAP2K2 by phosphorylation.
  MAP2K1/MAP2K2 activates MAPK1/MAPK3 by phosphorylation.
  PIK3CA group activates RAC1 group (RAC1, RAC2, RAC3, 121479474 [RAC1]).
  Phosphatidylinositol-3,4,5-trisphosphate activates PDPK1.
  PDPK1 activates AKT2 group.
  AKT2 group activates NOS3 by phosphorylation.
  NOS3 activates Nitric oxide.
  PLCB3 group activates D-myo-Inositol 1,4,5-trisphosphate and Diacylglycerol.
  Diacylglycerol activates PRKCA/PRKCB/PRKCG.
  GNAQ activates PLCB3 group.
  GNA12/GNA13 activates RHOA.
  RHOA activates ROCK1/ROCK2.
  ROCK1/ROCK2 activates PTEN and NFKB1/RELA.
  S1PR1 activates GNAI1/GNAI3/GNAI2.
  S1PR5 activates GNAI1/GNAI3/GNAI2 and GNA12/GNA13.
  S1PR3 activates GNAI1/GNAI3/GNAI2, GNAQ and GNA12/GNA13.
  S1PR4 activates GNAI1/GNAI3/GNAI2 and GNA12/GNA13.

## Genes
  SPTLC3 (121478240): serine palmitoyltransferase 3 [K00654; EC 2.3.1.50]
  SPTLC1 (121485314): serine palmitoyltransferase 1 [K00654; EC 2.3.1.50]
  SPTLC2 (121493135): serine palmitoyltransferase 2 isoform X1 [K00654; EC 2.3.1.50]
  PIK3CA (121477352): phosphatidylinositol 4,5-bisphosphate 3-kinase catalytic subunit alpha isoform [K00922; EC 2.7.1.153]
  PIK3CB (121478805): phosphatidylinositol 4,5-bisphosphate 3-kinase catalytic subunit beta isoform [K00922; EC 2.7.1.153]
  PIK3CD (121499678): phosphatidylinositol 4,5-bisphosphate 3-kinase catalytic subunit delta isoform isoform X1 [K00922; EC 2.7.1.153]
  PTEN (121475822): phosphatidylinositol 3,4,5-trisphosphate 3-phosphatase and dual-specificity protein phosphatase PTEN isoform X1 [K01110; EC 3.1.3.16, 3.1.3.48, 3.1.3.67]
  PLD1 (121477350): phospholipase D1 isoform X1 [K01115; EC 3.1.4.4]
  PLD2 (121500703): phospholipase D2 [K01115; EC 3.1.4.4]
  CTSD (121471871): cathepsin D [K01379; EC 3.4.23.5]
  ACER2 (121494965): alkaline ceramidase 2 isoform X1 [K01441; EC 3.5.1.23]
  ACER1 (121495875): alkaline ceramidase 1 isoform X1 [K01441; EC 3.5.1.23]
  SGPL1 (121487800): sphingosine-1-phosphate lyase 1 [K01634; EC 4.1.2.27]
  BAX (121484229): apoptosis regulator BAX isoform X1 [K02159]
  BCL2 (121481811): apoptosis regulator Bcl-2 isoform X1 [K02161]
  NFKB1 (121492781): nuclear factor NF-kappa-B p105 subunit isoform X1 [K02580]
  121481416: phosphoinositide-3-kinase regulatory subunit alpha/beta/delta [K02649]
  PIK3R2 (121494738): phosphatidylinositol 3-kinase regulatory subunit beta [K02649]
  PIK3R1 (121496480): phosphatidylinositol 3-kinase regulatory subunit alpha isoform X1 [K02649]
  PRKCA (121473288): protein kinase C alpha type isoform X1 [K02677; EC 2.7.11.13]
  HRAS (121472124): GTPase HRas isoform X1 [K02833]
  TNF (121500453): tumor necrosis factor [K03156]
  TNFRSF1A (121480007): tumor necrosis factor receptor superfamily member 1A isoform X1 [K03158]
  TRADD (121499974): tumor necrosis factor receptor type 1-associated DEATH domain protein isoform X1 [K03171]
  TRAF2 (121473786): TNF receptor-associated factor 2 isoform X1 [K03173; EC 2.3.2.27]
  PPP2R1A (121484445): serine/threonine-protein phosphatase 2A 65 kDa regulatory subunit A alpha isoform isoform X1 [K03456]
  PPP2R1B (121499587): serine/threonine-protein phosphatase 2A 65 kDa regulatory subunit A beta isoform isoform X1 [K03456]
  KNG1 (121477507): kininogen [K03898]
  BDKRB2 (121493697): bradykinin receptor B2 [K03916]
  OPRD1 (121497552): delta-type opioid receptor [K04213]
  ADORA1 (121493554): adenosine receptor A1 [K04265]
  ADORA3 (121491581): adenosine receptor A3 [K04268]
  S1PR1 (121487961): sphingosine 1-phosphate receptor 1 [K04288]
  S1PR3 (121485155): sphingosine 1-phosphate receptor 3 [K04290]
  S1PR2 (121496128): sphingosine 1-phosphate receptor 2 [K04292]
  S1PR4 (121495442): sphingosine 1-phosphate receptor 4 [K04293]
  S1PR5 (121494393): sphingosine 1-phosphate receptor 5 [K04295]
  GNA12 (121487216): guanine nucleotide-binding protein subunit alpha-12 [K04346]
  PPP2R2D (121484411): serine/threonine-protein phosphatase 2A 55 kDa regulatory subunit B delta isoform isoform X1 [K04354]
  PPP2R2C (121490126): protein phosphatase 2, regulatory subunit B, gamma isoform X1 [K04354]
  PPP2R2A (121496949): serine/threonine-protein phosphatase 2A 55 kDa regulatory subunit B alpha isoform isoform X1 [K04354]
  PPP2R2B (121497471): serine/threonine-protein phosphatase 2A 55 kDa regulatory subunit B beta isoform isoform X1 [K04354]
  RAF1 (121494281): RAF proto-oncogene serine/threonine-protein kinase isoform X1 [K04366; EC 2.7.11.1]
  MAP2K1 (121484067): dual specificity mitogen-activated protein kinase kinase 1 isoform X1 [K04368; EC 2.7.12.2]
  MAP2K2 (121495470): dual specificity mitogen-activated protein kinase kinase 2 [K04369; EC 2.7.12.2]
  MAPK1 (121475510): mitogen-activated protein kinase 1 [K04371; EC 2.7.11.24]
  MAPK3 (121486545): mitogen-activated protein kinase 3 [K04371; EC 2.7.11.24]
  PPP2CB (121489947): serine/threonine-protein phosphatase 2A catalytic subunit beta isoform [K04382; EC 3.1.3.16]
  PPP2CA (121495681): serine/threonine-protein phosphatase 2A catalytic subunit alpha isoform [K04382; EC 3.1.3.16]
  121479474: ras-related C3 botulinum toxin substrate 1-like [K04392]
  RAC1 (121486443): ras-related C3 botulinum toxin substrate 1 isoform X1 [K04392]
  MAP3K5 (121481859): mitogen-activated protein kinase kinase kinase 5 [K04426; EC 2.7.11.25]
  MAPK8 (121482830): mitogen-activated protein kinase 8 isoform X1 [K04440; EC 2.7.11.24]
  MAPK10 (121493739): mitogen-activated protein kinase 10 isoform X1 [K04440; EC 2.7.11.24]
  MAPK9 (121494640): mitogen-activated protein kinase 9 isoform X1 [K04440; EC 2.7.11.24]
  MAPK14 (121482054): mitogen-activated protein kinase 14 isoform X1 [K04441; EC 2.7.11.24]
  MAPK13 (121485950): mitogen-activated protein kinase 13 isoform X1 [K04441; EC 2.7.11.24]
  MAPK11 (121491672): mitogen-activated protein kinase 11 isoform X1 [K04441; EC 2.7.11.24]
  MAPK12 (121491673): mitogen-activated protein kinase 12 isoform X1 [K04441; EC 2.7.11.24]
  TP53 (121499929): cellular tumor antigen p53 [K04451]
  AKT2 (121482033): RAC-beta serine/threonine-protein kinase [K04456; EC 2.7.11.1]
  121482375: LOW QUALITY PROTEIN: RAC-gamma serine/threonine-protein kinase-like [K04456; EC 2.7.11.1]
  AKT3 (121488903): RAC-gamma serine/threonine-protein kinase isoform X1 [K04456; EC 2.7.11.1]
  AKT1 (121493415): RAC-alpha serine/threonine-protein kinase [K04456; EC 2.7.11.1]
  RHOA (121494185): transforming protein RhoA [K04513]
  ROCK1 (121488157): rho-associated protein kinase 1 isoform X1 [K04514; EC 2.7.11.39]
  GNAI1 (121471255): guanine nucleotide-binding protein G(i) subunit alpha-1 [K04630]
  GNAI3 (121487463): guanine nucleotide-binding protein G(i) subunit alpha-3 [K04630]
  GNAI2 (121495419): guanine nucleotide-binding protein G(i) subunit alpha-2 [K04630]
  GNAQ (121484745): guanine nucleotide-binding protein G(q) subunit alpha [K04634]
  GNA13 (121473119): guanine nucleotide-binding protein subunit alpha-13 [K04639]
  CERS1 (121494456): ceramide synthase 1 [K04710; EC 2.3.1.299]
  DEGS2 (121493384): sphingolipid delta(4)-desaturase/C4-monooxygenase DES2 isoform X1 [K04712; EC 1.14.19.17, 1.14.18.5]
  DEGS1 (121501590): sphingolipid delta(4)-desaturase DES1 [K04712; EC 1.14.19.17, 1.14.18.5]
  SGMS1 (121475421): phosphatidylcholine:ceramide cholinephosphotransferase 1 [K04714; EC 2.7.8.27, 2.7.8.48, 3.1.4.62]
  SGMS2 (121493772): phosphatidylcholine:ceramide cholinephosphotransferase 2 isoform X1 [K04714; EC 2.7.8.27, 2.7.8.48, 3.1.4.62]
  SGPP1 (121493754): sphingosine-1-phosphate phosphatase 1 [K04716; EC 3.1.3.114]
  SGPP2 (121480542): sphingosine-1-phosphate phosphotase 2 [K04717; EC 3.1.3.114]
  SPHK1 (121474189): sphingosine kinase 1 isoform X1 [K04718; EC 2.7.1.91]
  SPHK2 (121484099): sphingosine kinase 2 isoform X1 [K04718; EC 2.7.1.91]
  121480314: BH3-interacting domain death agonist-like [K04726]
  BID (121480402): BH3-interacting domain death agonist isoform X1 [K04726]
  RELA (121471268): transcription factor p65 isoform X1 [K04735]
  ABCC1 (121486489): multidrug resistance-associated protein 1 [K05665; EC 7.6.2.3]
  FYN (121489350): tyrosine-protein kinase Fyn isoform X1 [K05703; EC 2.7.10.2]
  PLCB3 (121472045): 1-phosphatidylinositol 4,5-bisphosphate phosphodiesterase beta-3 [K05858; EC 3.1.4.11]
  PLCB2 (121476506): 1-phosphatidylinositol 4,5-bisphosphate phosphodiesterase beta-2 isoform X1 [K05858; EC 3.1.4.11]
  PLCB1 (121477755): 1-phosphatidylinositol 4,5-bisphosphate phosphodiesterase beta-1 isoform X1 [K05858; EC 3.1.4.11]
  PLCB4 (121478236): 1-phosphatidylinositol 4,5-bisphosphate phosphodiesterase beta-4 isoform X1 [K05858; EC 3.1.4.11]
  PDPK1 (121488142): 3-phosphoinositide-dependent protein kinase 1 isoform X1 [K06276; EC 2.7.11.1]
  KRAS (121479900): GTPase KRas isoform X1 [K07827]
  NRAS (121491321): GTPase NRas [K07828]
  RAC2 (121490389): ras-related C3 botulinum toxin substrate 2 isoform X1 [K07860]
  RAC3 (121473005): ras-related C3 botulinum toxin substrate 3 isoform X1 [K07861]
  FCER1G (121471393): high affinity immunoglobulin epsilon receptor subunit gamma [K07983]
  FCER1A (121471813): high affinity immunoglobulin epsilon receptor subunit alpha [K08089]
  GAB2 (121476389): GRB2-associated-binding protein 2 [K08091]
  PPP2R3A (121478731): serine/threonine-protein phosphatase 2A regulatory subunit B'' subunit alpha isoform X1 [K11583]
  PPP2R3B (121482889): serine/threonine-protein phosphatase 2A regulatory subunit B'' subunit beta isoform X1 [K11583]
  PPP2R3C (121493493): serine/threonine-protein phosphatase 2A regulatory subunit B'' subunit gamma isoform X1 [K11583]
  PPP2R5B (121471446): serine/threonine-protein phosphatase 2A 56 kDa regulatory subunit beta isoform isoform X1 [K11584]
  PPP2R5A (121492115): serine/threonine-protein phosphatase 2A 56 kDa regulatory subunit alpha isoform isoform X1 [K11584]
  PPP2R5E (121493034): serine/threonine-protein phosphatase 2A 56 kDa regulatory subunit epsilon isoform isoform X1 [K11584]
  PPP2R5D (121493057): serine/threonine-protein phosphatase 2A 56 kDa regulatory subunit delta isoform [K11584]
  PPP2R5C (121493453): serine/threonine-protein phosphatase 2A 56 kDa regulatory subunit gamma isoform isoform X1 [K11584]
  ASAH1 (121489218): acid ceramidase isoform X1 [K12348; EC 3.5.1.23]
  ASAH2 (121475581): neutral ceramidase isoform X1 [K12349; EC 3.5.1.23]
  SMPD1 (121475950): sphingomyelin phosphodiesterase [K12350; EC 3.1.4.12]
  SMPD2 (121473691): sphingomyelin phosphodiesterase 2 isoform X1 [K12351; EC 3.1.4.12]
  NOS3 (121489275): nitric oxide synthase, endothelial isoform X1 [K13242; EC 1.14.13.39]
  ROCK2 (121490634): rho-associated protein kinase 2 isoform X1 [K17388; EC 2.7.11.39]
  PRKCE (121490590): protein kinase C epsilon type isoform X1 [K18050; EC 2.7.11.13]
  PRKCZ (121499817): protein kinase C zeta type [K18952; EC 2.7.11.13]
  NSMAF (121498747): factor associated with neutral sphingomyelinase activation [K18953]
  PRKCB (121487652): protein kinase C beta type isoform X1 [K19662; EC 2.7.11.13]
  PRKCG (121480810): protein kinase C gamma type [K19663; EC 2.7.11.13]
  CERS6 (121471816): ceramide synthase 6 isoform X1 [K23727; EC 2.3.1.291]
  CERS5 (121480093): ceramide synthase 5 isoform X1 [K23727; EC 2.3.1.291]
  CERS2 (121490849): ceramide synthase 2 [K24621; EC 2.3.1.297]
  CERS4 (121495325): ceramide synthase 4 isoform X1 [K24621; EC 2.3.1.297]
  CERS3 (121489824): ceramide synthase 3 isoform X1 [K24622; EC 2.3.1.297, 2.3.1.298]
  121471365: serine palmitoyltransferase small subunit [K26384]
  SPTSSB (121477301): serine palmitoyltransferase small subunit [K26384]
  SPTSSA (121493911): serine palmitoyltransferase small subunit [K26384]

Name of this pathway: Sphingolipid signaling pathway - Vulpes lagopus (Arctic fox)
KEGG pathway vlg04071
Class: Environmental Information Processing > Signal transduction
